2041036.3 (emmamglass/ProbioticsAndWomensHealth): Ubiquinone and other terpenoid-quinone biosynthesis
Organism: Corynebacterium gottingense
22 reactions and 19 genes.
The model file names no subsystems; reactions are grouped by the subsystem or pathway that their identifiers have in BiGG, VMH, KEGG or MetaCyc, so a group may be only a fragment of its pathway.
Gene identifiers with a prefix, such as cii:CIMIT_01605, appear to be sequence matches in KEGG and can belong to other species.

- 2-Polyprenyl-6-methoxy-1,4-benzoquinone + S-Adenosyl-L-methionine <=> 2-Polyprenyl-3-methyl-6-methoxy-1,4-benzoquinone + S-Adenosyl-homocysteine + H+ in the cytosol. R08774 (EC 2.1.1.201), encoded by cii:CIMIT_01605 or thef:E1B22_09945 or mau:Micau_0392.
- 2dmmq7 + S-Adenosyl-L-methionine <=> mql7 + S-Adenosyl-homocysteine + H+ in the cytosol. S-Adenosyl-L-Methione:Demethylmenaquinone Methyltransferase (EC 2.1.1.163), encoded by cii:CIMIT_01605 or thef:E1B22_09945 or mau:Micau_0392.
- Demethylmenaquinol + S-Adenosyl-L-methionine <=> Menaquinol + S-Adenosyl-homocysteine + H+ in the cytosol. S-adenosyl-L-methione:demethylmenaquinol methyltransferase (EC 2.1.1.163), encoded by cii:CIMIT_01605 or thef:E1B22_09945 or mau:Micau_0392.
- 2-Octaprenyl-3-methyl-5-hydroxy-6-methoxy-1,4-benzoquinone + S-Adenosyl-L-methionine <=> Ubiquinone-8 + S-Adenosyl-homocysteine + 3 H+ in the cytosol. R05614 (EC 2.1.1.64), encoded by mich:FJK98_30345 or spht:K426_25304.
- 2-Octaprenyl-6-hydroxyphenol + S-Adenosyl-L-methionine <=> 2-Octaprenyl-6-methoxyphenol + S-Adenosyl-homocysteine + H+ in the cytosol. S-Adenosyl-L-Methionine:3-(All-Trans-Octaprenyl)Benzene-1,2-Diol 2-O-Methyltransferase (EC 2.1.1.222), encoded by mich:FJK98_30345 or spht:K426_25304.
- 3-Polyprenylcatechol + S-Adenosyl-L-methionine <=> 2-Polyprenyl-6-methoxyphenol + S-Adenosyl-homocysteine + H+ in the cytosol. S-Adenosyl-L-Methionine:3-Polyprenylcatechol 1-O-Methyltransferase; (EC 2.1.1.-, 2.1.1.222), encoded by mich:FJK98_30345 or spht:K426_25304.
- 2-Polyprenyl-3-methyl-5-hydroxy-6-methoxy-1,4-benzoquinone + S-Adenosyl-L-methionine <=> S-Adenosyl-homocysteine + Q in the cytosol. R08781 (EC 2.1.1.114, 2.1.1.64), encoded by mich:FJK98_30345 or spht:K426_25304.
- NADH + H+ + mql7 <=> NAD + Menaquinol in the cytosol. Nadh:Menaquinone Oxidoreductase (EC 1.6.5.2), encoded by pact:CA264_10595.
- 2-Octaprenyl-6-methoxy-1,4-benzoquinone + S-Adenosyl-L-methionine => 2-Octaprenyl-3-methyl-6-methoxy-1,4-benzoquinone + S-Adenosyl-homocysteine + H+ in the cytosol. rxn03397_c (EC 2.1.1.201), encoded by cii:CIMIT_01605 or thef:E1B22_09945 or mau:Micau_0392.
- Dehypoxanthine futalosine => Cyclic de-hypoxanthine futalosine + 2 H+ in the cytosol. R08588 (EC 1.21.-.-), encoded by tts:Ththe16_1102.
- L-Tyrosine + 2-Oxoglutarate <=> p-hydroxyphenylpyruvate + L-Glutamate in the cytosol. Tyrosine Transaminase (EC 2.6.1.1, 2.6.1.5, 2.6.1.57), encoded by cii:CIMIT_07965 or cii:CIMIT_03855.
- delta-Tocopherol + S-Adenosyl-L-methionine => beta-Tocopherol + S-Adenosyl-homocysteine + H+ in the cytosol. RXN-2562 (EC 2.1.1.95), encoded by cig:E7741_08695.
- gamma-Tocopherol + S-Adenosyl-L-methionine => Vitamin E + S-Adenosyl-homocysteine + H+ in the cytosol. S-adenosyl-L-methionine:gamma-tocopherol 5-O-methyltransferase (EC 2.1.1.95), encoded by cig:E7741_08695.
- Chorismate <=> Isochorismate in the cytosol. Menf (EC 5.4.4.2, 5.4.99.6), encoded by cii:CIMIT_05340.
- Isochorismate + 2-Oxoglutarate + H+ => 2-Succinyl-5-enolpyruvyl-6-hydroxy-3-cyclohexene-1-carboxylate + CO2 in the cytosol. Sephchc Synthase (EC 2.2.1.9), encoded by cii:CIMIT_01570.
- 2-Succinyl-5-enolpyruvyl-6-hydroxy-3-cyclohexene-1-carboxylate => SHCHC + Pyruvate in the cytosol. 5-Enolpyruvoyl-6-Hydroxy-2-Succinylcyclohex-3-Ene-1-Carboxylate Pyruvate-Lyase [(1R,6R)-6-Hydroxy-2-Succinylcyclohexa-2,4-Diene-1-Carboxylate-Forming] (EC 4.2.99.20), encoded by plat:C6W10_30425.
- SHCHC => Succinylbenzoate + H2O in the cytosol. (1R,6R)-6-hydroxy-2-succinylcyclohexa-2,4-diene-1-carboxylate hydrolyase (2-succinylbenzoate-forming) (EC 4.2.1.113), encoded by cii:CIMIT_01555.
- Succinylbenzoate + ATP + CoA => Succinylbenzoyl-CoA + PPi + AMP + H+ in the cytosol. O-Succinylbenzoate:CoA ligase (AMP-forming) (EC 6.2.1.26), encoded by cii:CIMIT_01490.
- Succinylbenzoyl-CoA + H+ <=> H2O + 1,4-Dihydroxy-2-naphthoyl-CoA in the cytosol. Naphthoate Synthase (EC 4.1.3.36), encoded by cii:CIMIT_01535.
- 1,4-Dihydroxy-2-naphthoyl-CoA + H2O => CoA + H+ + 1-4-Dihydroxy-2-naphthoate in the cytosol. 1,4-dihydroxy-2-naphthoyl-CoA hydrolase (EC 3.1.2.28), encoded by cii:CIMIT_06225 or cua:CU7111_0576.
- 1-4-Dihydroxy-2-naphthoate + Phytyl diphosphate => Demethylphylloquinone + CO2 + PPi + 2 H+ in the cytosol. rxn04673 (EC 2.5.1.-), encoded by cgv:CGLAU_01450.
- Demethylphylloquinone + S-Adenosyl-L-methionine => Vitamin K1 + S-Adenosyl-homocysteine + H+ in the cytosol. rxn04674 (EC 2.1.1.163), encoded by cii:CIMIT_01605 or thef:E1B22_09945 or mau:Micau_0392.